Aromatic amino acid biosynthesis in Mannheimia haemolytica M42548

Genome GCF_000376645.1 (Gammaproteobacteria); 17 of 23 orthologous groups present.

- AroG1, 3-deoxy-D-arabino-heptulosonate 7-phosphate (DAHP) synthase (COG0722; EC 2.5.1.54): MHH_RS23850 (WP_006249021.1, 360 aa), MHH_RS27070 (WP_006247962.1, 352 aa)
  D-erythrose 4-phosphate + phosphoenolpyruvate + H2O = 7-phospho-2-dehydro-3-deoxy-D-arabino-heptonate + phosphate
- AroB, 3-dehydroquinate synthetase (COG0337; EC 4.2.3.4): MHH_RS26925 (WP_006247929.1, 362 aa)
  7-phospho-2-dehydro-3-deoxy-D-arabino-heptonate = 3-dehydroquinate + phosphate
- AroQ, 3-dehydroquinate dehydratase (COG0757; EC 4.2.1.10): MHH_RS17775 (WP_006250163.1, 145 aa)
  3-dehydroquinate = 3-dehydroshikimate + H2O
- AroE, Shikimate 5-dehydrogenase (COG0169; EC 1.1.1.25): MHH_RS27655 (WP_006249592.1, 274 aa)
  shikimate + NADP(+) = 3-dehydroshikimate + NADPH + H(+)
- AroK, Shikimate kinase (COG0703; EC 2.7.1.71): MHH_RS26930 (WP_006247930.1, 173 aa)
  shikimate + ATP = 3-phosphoshikimate + ADP + H(+)
- AroA, 5-enolpyruvylshikimate-3-phosphate synthase (COG0128; EC 2.5.1.19): MHH_RS24400 (WP_006249456.1, 432 aa)
  3-phosphoshikimate + phosphoenolpyruvate = 5-O-(1-carboxyvinyl)-3-phosphoshikimate + phosphate
- AroC, Chorismate synthase (COG0082; EC 4.2.3.5): MHH_RS25245 (WP_006248943.1, 360 aa)
  5-O-(1-carboxyvinyl)-3-phosphoshikimate = chorismate + phosphate
- PheA, Chorismate mutase (COG1605; EC 5.4.99.5): MHH_RS19675 (WP_006250033.1, 385 aa), MHH_RS27065 (WP_006247961.1, 373 aa)
  chorismate = prephenate
- PheA2, Prephenate dehydratase (COG0077; EC 4.2.1.51): MHH_RS19675 (WP_006250033.1, 385 aa)
  prephenate + H(+) = 3-phenylpyruvate + CO2 + H2O
- TyrA, Prephenate dehydrogenase (COG0287; EC 1.3.1.12): MHH_RS27065 (WP_006247961.1, 373 aa)
  prephenate + NAD(+) = 3-(4-hydroxyphenyl)pyruvate + CO2 + NADH
- TrpE, Anthranilate/para-aminobenzoate synthases component I (COG0147): MHH_RS19865 (WP_006249060.1, 518 aa), MHH_RS27620 (WP_006253750.1, 324 aa)
- PabA, Anthranilate/para-aminobenzoate synthase component II (glutamine amidotransferase) (COG0512): MHH_RS19860 (WP_006249059.1, 196 aa), MHH_RS27610 (WP_006249583.1, 194 aa)
- TrpD, Anthranilate phosphoribosyltransferase glycosyltransferase domain (COG0547; EC 2.4.2.18): MHH_RS19850 (WP_006249057.1, 331 aa)
  N-(5-phospho-beta-D-ribosyl)anthranilate + diphosphate = 5-phospho-alpha-D-ribose 1-diphosphate + anthranilate
- TrpF, Phosphoribosylanthranilate isomerase (COG0135; EC 5.3.1.24): MHH_RS21615 (WP_006248424.1, 478 aa)
  N-(5-phospho-beta-D-ribosyl)anthranilate = 1-(2-carboxyphenylamino)-1-deoxy-D-ribulose 5-phosphate
- TrpC, Indole-3-glycerol phosphate synthase (COG0134; EC 4.1.1.48): MHH_RS21615 (WP_006248424.1, 478 aa)
  1-(2-carboxyphenylamino)-1-deoxy-D-ribulose 5-phosphate + H(+) = (1S,2R)-1-C-(indol-3-yl)glycerol 3-phosphate + CO2 + H2O
- TrpA, Tryptophan synthase alpha chain (COG0159; EC 4.2.1.20): MHH_RS22185 (WP_006248821.1, 268 aa)
  (1S,2R)-1-C-(indol-3-yl)glycerol 3-phosphate + L-serine = D-glyceraldehyde 3-phosphate + L-tryptophan + H2O
- TrpB, Tryptophan synthase beta chain (COG0133; EC 4.2.1.20): MHH_RS22180 (WP_006248820.1, 396 aa)
  (1S,2R)-1-C-(indol-3-yl)glycerol 3-phosphate + L-serine = D-glyceraldehyde 3-phosphate + L-tryptophan + H2O
Not found in this genome: AroGA (COG2876), AroG2 (COG3200), AroD (COG0710), AroK2 (COG1685), AroH (COG4401), TrpB2 (COG1350)
